Peptidoglycan recycling in Duganella guangzhouensis

Class: Cell wall biogenesis. Proteins placed by automatic annotation (unreviewed entries).

Member: anhydro-N-acetylmuramic acid kinase (EC 2.7.1.170). Genes: anmK (GJ699_17590, A0A6I2L0X7)
  1,6-anhydro-N-acetyl-beta-muramate + ATP + H2O = N-acetyl-D-muramate 6-phosphate + ADP + H(+) [RHEA:24952]
Member: N-acetylmuramic acid 6-phosphate etherase (EC 4.2.1.126). Genes: murQ (GJ699_09740, A0A6I2KVY9)
  N-acetyl-D-muramate 6-phosphate + H2O = N-acetyl-D-glucosamine 6-phosphate + (R)-lactate [RHEA:26410]
Member: UDP-N-acetylmuramate L-alanyl-gamma-D-glutamyl-meso-2,6-diaminoheptanedioate ligase (EC 6.3.2.45). Genes: mpl (GJ699_22410, A0A6I2L6B6)
  UDP-N-acetyl-alpha-D-muramate + L-alanyl-gamma-D-glutamyl-meso-2,6-diaminopimelate + ATP = UDP-N-acetyl-alpha-D-muramoyl-L-alanyl-gamma-D-glutamyl-meso-2,6-diaminopimelate + ADP + phosphate + H(+) [RHEA:29563]
